Nitrate reduction in Oryza sativa Japonica Group

Organism: Oryza sativa Japonica Group. PlantSEED functional roles with their genes and reactions; genes were assigned by protein similarity to curated Arabidopsis enzymes.

Nitrate reductase [NADH] (EC 1.7.1.1)
  genes: LOC_Os02g53130.1, LOC_Os08g36480.1, LOC_Os08g36500.1
  NADH + 2 H+ + Nitrate => H2O + NAD + Nitrite
Ferredoxin--nitrite reductase (EC 1.7.7.1)
  genes: LOC_Os01g25484.1, LOC_Os02g52730.1
  2 H2O + NH3 + 6 Oxidized-ferredoxins <=> 7 H+ + Nitrite + 6 Reduced-ferredoxins

Class: Other

MetaCyc pathways covered: nitrate reduction II (assimilatory)